Transport, Outer Membrane Porin in Gelidibacter mesophilus DSM 14095
Subsystem of EMBL GEMs Gelidibacter mesophilus DSM 14095, a genome-scale metabolic model of Gelidibacter mesophilus DSM 14095. It holds 60 reactions and 3 genes.
The model file names no subsystems; reactions are grouped by the subsystem or pathway that their identifiers have in BiGG, VMH, KEGG or MetaCyc, so a group may be only a fragment of its pathway.

- Acetate [extracellular space] <=> Acetate [periplasm]. Acetate transport via diffusion (extracellular to periplasm), encoded by WP_027127627.1 or WP_084647781.1.
- D-Alanyl-D-alanine [extracellular space] <=> D-Alanyl-D-alanine [periplasm]. D-alanyl-D-alanine (DalaDala) transport via diffusion (extracellular to periplasm), no gene assigned.
- L-Arabinose [extracellular space] <=> L-Arabinose [periplasm]. L-arabinose transport via diffusion (extracellular to periplasm), no gene assigned.
- L-Asparagine [extracellular space] <=> L-Asparagine [periplasm]. L-asparagine transport via diffusion (extracellular to periplasm), no gene assigned.
- Arsenite [extracellular space] <=> Arsenite [periplasm]. Arsenite transport via diffusion (extracellular to periplasm), no gene assigned.
- L-Aspartate [extracellular space] <=> L-Aspartate [periplasm]. L-aspartate transport via diffusion (extracellular to periplasm), no gene assigned.
- Butyrate (n-C4:0) [extracellular space] <=> Butyrate (n-C4:0) [periplasm]. Butyrate transport via diffusion (extracellular to periplasm), encoded by WP_027127627.1 or WP_084647781.1.
- Calcium [extracellular space] <=> Calcium [periplasm]. Calcium (Ca+2) transport via diffusion (extracellular to periplasm) (EC 3.6.3.8), encoded by WP_027127627.1 or WP_084647781.1.
- Cadmium [extracellular space] <=> Cadmium [periplasm]. Cadmium (Cd+2) transport via diffusion (extracellular to periplasm), encoded by WP_027127627.1 or WP_084647781.1.
- Chloride [extracellular space] <=> Chloride [periplasm]. Chloride (Cl-1) transport via diffusion (extracellular to periplasm), encoded by WP_027127627.1 or WP_084647781.1.
- CO2 [extracellular space] <=> CO2 [periplasm]. CO2 transport via diffusion (extracellular to periplasm), encoded by WP_027127627.1 or WP_084647781.1.
- Co2+ [extracellular space] <=> Co2+ [periplasm]. Cobalt (Co+2) transport via diffusion (extracellular to periplasm), encoded by WP_027127627.1 or WP_084647781.1.
- Cu2+ [extracellular space] <=> Cu2+ [periplasm]. Copper (Cu+2) transport via diffusion (extracellular to periplasm), encoded by WP_027127627.1 or WP_084647781.1.
- D Arabinose [extracellular space] <=> D Arabinose [periplasm]. D-arabinose transport via diffusion (extracellular to periplasm), encoded by WP_027126962.1.
- Ethanol [extracellular space] <=> Ethanol [periplasm]. Ethanol transport via diffusion (extracellular to periplasm), encoded by WP_027127627.1 or WP_084647781.1.
- Fe2+ [extracellular space] <=> Fe2+ [periplasm]. Iron (II) transport via diffusion (extracellular to periplasm), encoded by WP_027127627.1 or WP_084647781.1.
- Fe3+ [extracellular space] <=> Fe3+ [periplasm]. Iron (III) transport via diffusion (extracellular to periplasm), encoded by WP_027127627.1 or WP_084647781.1.
- Formate [extracellular space] <=> Formate [periplasm]. Formate transport via diffusion (extracellular to periplasm), encoded by WP_027127627.1 or WP_084647781.1.
- L-Fucose [extracellular space] <=> L-Fucose [periplasm]. L-fucose transport via diffusion (extracellular to periplasm), no gene assigned.
- D-Glucose 1-phosphate [extracellular space] <=> D-Glucose 1-phosphate [periplasm]. D-glucose 1-phosphate transport via diffusion, no gene assigned.
- Sn-Glycero-3-phosphoethanolamine [extracellular space] <=> Sn-Glycero-3-phosphoethanolamine [periplasm]. Glycero-3-phosphoethanolamine transport via diffusion (extracellular to periplasm), no gene assigned.
- Glycerophosphoglycerol [extracellular space] <=> Glycerophosphoglycerol [periplasm]. Glycerophoglycerol transport via diffusion (extracellular to periplasm), no gene assigned.
- D-Galactose [extracellular space] <=> D-Galactose [periplasm]. D-galactose transport via diffusion (extracellular to periplasm), no gene assigned.
- D-Gluconate [extracellular space] <=> D-Gluconate [periplasm]. D-gluconate transport via diffusion (extracellular to periplasm), no gene assigned.
- D-Glucose [extracellular space] <=> D-Glucose [periplasm]. Glucose transport via diffusion (extracellular to periplasm), no gene assigned.
- D-Glucuronate [extracellular space] <=> D-Glucuronate [periplasm]. D-glucuronat transport via diffusion (extracellular to periplasm), encoded by WP_027127627.1 or WP_084647781.1.
- L-Glutamine [extracellular space] <=> L-Glutamine [periplasm]. L-glutamine transport via diffusion (extracellular to periplasm), no gene assigned.
- Glycerol 3-phosphate [extracellular space] <=> Glycerol 3-phosphate [periplasm]. Glycerol-3-phosphate transport via diffusion (extracellular to periplasm), no gene assigned.
- Glycerol [extracellular space] <=> Glycerol [periplasm]. Glycerol transport via diffusion (extracellular to periplasm), encoded by WP_027127627.1 or WP_084647781.1.
- Reduced glutathione [extracellular space] <=> Reduced glutathione [periplasm]. Glutathione transport via diffusion (extracellular to periplasm), no gene assigned.
- H2O [extracellular space] <=> H2O [periplasm]. H2O transport via diffusion (extracellular to periplasm), encoded by WP_027127627.1 or WP_084647781.1 (can also be spontaneous).
- H2 [extracellular space] <=> H2 [periplasm]. Hydrogen transport via diffusion (extracellular to periplasm), encoded by WP_027127627.1 or WP_084647781.1.
- Hg2+ [extracellular space] <=> Hg2+ [periplasm]. Mercury (Hg+2) transport via diffusion (extracellular to periplasm), no gene assigned.
- H+ [extracellular space] <=> H+ [periplasm]. Proton transport via diffusion (extracellular to periplasm), encoded by WP_027127627.1 or WP_084647781.1.
- Hypoxanthine [extracellular space] <=> Hypoxanthine [periplasm]. Hypoxanthine transport via diffusion (extracellular to periplasm), encoded by WP_027127627.1 or WP_084647781.1.
- L-Isoleucine [extracellular space] <=> L-Isoleucine [periplasm]. L-isoleucine transport via diffusion (extracellular to periplasm), encoded by WP_027127627.1 or WP_084647781.1.
- Myo-Inositol [extracellular space] <=> Myo-Inositol [periplasm]. Inositol transport via diffusion (extracellular to periplasm), no gene assigned.
- Potassium [extracellular space] <=> Potassium [periplasm]. Potassium transport via diffusion (extracellular to periplasm), encoded by WP_027127627.1 or WP_084647781.1.
- L-alanine-D-glutamate [extracellular space] <=> L-alanine-D-glutamate [periplasm]. L-alanyl-D-glutamate transport via diffusion (extracellular to periplasm), no gene assigned.
- L-alanine-L-glutamate [extracellular space] <=> L-alanine-L-glutamate [periplasm]. L-alanyl-L-glutamate transport via diffusion (extracellular to periplasm), no gene assigned.
- L-Leucine [extracellular space] <=> L-Leucine [periplasm]. L-leucine transport via diffusion (extracellular to periplasm), encoded by WP_027127627.1 or WP_084647781.1.
- L-Lysine [extracellular space] <=> L-Lysine [periplasm]. L-lysine transport via diffusion (extracellular to periplasm), encoded by WP_027127627.1 or WP_084647781.1.
- Methanol [extracellular space] <=> Methanol [periplasm]. Methanol transport via diffusion (extracellular to periplasm), encoded by WP_027127627.1 or WP_084647781.1.
- Magnesium [extracellular space] <=> Magnesium [periplasm]. Magnesium (Mg+2) transport via diffusion (extracellular to periplasm), encoded by WP_027127627.1 or WP_084647781.1.
- Mn2+ [extracellular space] <=> Mn2+ [periplasm]. Manganese (Mn+2) transport via diffusion (extracellular to periplasm), encoded by WP_027127627.1 or WP_084647781.1.
- Sodium [extracellular space] <=> Sodium [periplasm]. Sodium transport via diffusion (extracellular to periplasm), encoded by WP_027127627.1 or WP_084647781.1.
- Ammonium [extracellular space] <=> Ammonium [periplasm]. Ammonia transport via diffusion (extracellular to periplasm), encoded by WP_027127627.1 or WP_084647781.1 (can also be spontaneous).
- Nickel [extracellular space] <=> Nickel [periplasm]. Nickel transport via diffusion (extracellular to periplasm), encoded by WP_027127627.1 or WP_084647781.1.
- Nitrite [extracellular space] <=> Nitrite [periplasm]. Nitrite transport via diffusion (extracellular to periplasm), encoded by WP_027127627.1 or WP_084647781.1.
- Nitrate [extracellular space] <=> Nitrate [periplasm]. Nitrate transport via diffusion (extracellular to periplasm), encoded by WP_027127627.1 or WP_084647781.1.
- Phosphate [extracellular space] <=> Phosphate [periplasm]. Phosphate transport via diffusion (extracellular to periplasm), encoded by WP_027127627.1 or WP_084647781.1.
- Propionate (n-C3:0) [extracellular space] <=> Propionate (n-C3:0) [periplasm]. Propionate transport via diffusion, encoded by WP_027127627.1 or WP_084647781.1.
- L-Prolinylglycine [extracellular space] <=> L-Prolinylglycine [periplasm]. L-Prolinylglycine transport via diffusion (extracellular to periplasm), no gene assigned.
- Putrescine [extracellular space] <=> Putrescine [periplasm]. Putrescine transport via diffusion (extracellular to periplasm), no gene assigned.
- Pyruvate [extracellular space] <=> Pyruvate [periplasm]. Pyruvate transport via diffusion (extracellular to periplasm), encoded by WP_027127627.1 or WP_084647781.1.
- Sulfate [extracellular space] <=> Sulfate [periplasm]. Sulfate transport via diffusion (extracellular to periplasm), encoded by WP_027127627.1 or WP_084647781.1.
- Thiosulfate [extracellular space] <=> Thiosulfate [periplasm]. Thiosulfate transport via diffusion (extracellular to periplasm), encoded by WP_027127627.1 or WP_084647781.1.
- UDPgalactose [extracellular space] <=> UDPgalactose [periplasm]. UDPgalactose transport via diffusion (extracellular to periplasm), no gene assigned.
- L-Valine [extracellular space] <=> L-Valine [periplasm]. L-valine transport via diffusion (extracellular to periplasm), encoded by WP_027127627.1 or WP_084647781.1.
- Zinc [extracellular space] <=> Zinc [periplasm]. Zinc (Zn+2) transport via diffusion (extracellular to periplasm), encoded by WP_027127627.1 or WP_084647781.1.

Genes: WP_027127627.1, WP_084647781.1, WP_027126962.1